Cytoskeleton organisation > actin and tubulin folding
Sorghum bicolor, MapMan bin assignment (PLAZA 5.0)

Identifier: 20.3
Parent bin: Cytoskeleton organisation
Child terms with annotated genes: Cytoskeleton organisation > actin and tubulin folding > CCT chaperonin folding complex (10); Cytoskeleton organisation > actin and tubulin folding > Prefoldin co-chaperone complex (7); Cytoskeleton organisation > actin and tubulin folding > post-CCT Tubulin folding pathway (7)

Cytoskeleton organisation > actin and tubulin folding > CCT chaperonin folding complex (10):
LOC8054213 LOC8059864 LOC8061981 LOC8071962 LOC8072400 LOC8076085 LOC8077986 LOC8081971 LOC8084955 Sobic.003G060500

Cytoskeleton organisation > actin and tubulin folding > Prefoldin co-chaperone complex (7):
- LOC8081689 (prefoldin subunit 1)
- LOC8062247 (probable prefoldin subunit 4)
- LOC8085587 (prefoldin subunit 6)
- LOC8067388 (probable prefoldin subunit 5)
- LOC8068076 (probable prefoldin subunit 3)
- LOC8067861 (probable prefoldin subunit 2)
- LOC8071933 (probable prefoldin subunit 2)

Cytoskeleton organisation > actin and tubulin folding > post-CCT Tubulin folding pathway (7):
LOC8054191 LOC8063850 LOC8064300 LOC8065185 LOC8077181 LOC8084711 Sobic.009G156400
